Polypeptide chain elongation in Virgibacillus phasianinus

Class: Protein biosynthesis. Proteins placed by automatic annotation (unreviewed entries).

Other members. Genes: efp (CFK37_14235, A0A220U4M4)
